Organism: Panicum hallii
Source: MapMan bin assignment (PLAZA 5.0)

Glutamine-dependent synthetase (2):
Pahal.4G282300, Pahal.9G502600

L-asparaginase (3):
Pahal.7G317500, Pahal.9G172100, Pahal.9G172200

Aminotransaminase (1):
Pahal.6G255900

Omega-amidase (1):
Pahal.9G585100

MapMan bin: Amino acid metabolism > biosynthesis > aspartate family > asparagine
Identifier: 4.1.2.1
Parent bin: Amino acid metabolism > biosynthesis > aspartate family
Child terms with annotated genes: Amino acid metabolism > biosynthesis > aspartate family > asparagine > glutamine-dependent asparagine synthetase (2); Amino acid metabolism > biosynthesis > aspartate family > asparagine > L-asparaginase (3); Amino acid metabolism > biosynthesis > aspartate family > asparagine > asparagine aminotransaminase (1); Amino acid metabolism > biosynthesis > aspartate family > asparagine > omega-amidase (1)
